Biosynthesis of various siderophores - Orbus wheelerorum
KEGG pathway owh00975
Organism: Orbus wheelerorum (Prokaryotes > Bacteria > other Gammaproteobacteria > Orbus)
Projected from a reference pathway through KEGG orthologs, so not all of it need apply to this organism.
Class: Metabolism > Biosynthesis of other secondary metabolites

Reactions:
- Links L-Aspartate 4-semialdehyde and L-2,4-Diaminobutanoate. L-Glutamate + L-Aspartate 4-semialdehyde <=> 2-Oxoglutarate + L-2,4-Diaminobutanoate (R06977, EC 2.6.1.76). Catalysed by diaminobutyrate-2-oxoglutarate transaminase: RHO14_07310.
- Links L-2,4-Diaminobutanoate and 1,3-Diaminopropane. L-2,4-Diaminobutanoate <=> 1,3-Diaminopropane + CO2 (R07650, EC 4.1.1.86). Catalysed by L-2,4-diaminobutyrate decarboxylase: RHO14_07315.
